# Prupe.3G170600 targets

Organism: Prunus persica
Source: PlantRegMap
Method: promoter motif matches that lie in conserved elements or pass the FunTFBS conservation filter

Targets with a functional binding site (FunTFBS) (15):
Prupe.1G080900, Prupe.1G158000, Prupe.1G223500, Prupe.1G499200, Prupe.3G236500, Prupe.3G257500, Prupe.4G002900, Prupe.5G014000, Prupe.5G109900, Prupe.5G181600, Prupe.6G055500, Prupe.6G143200, Prupe.6G173700, Prupe.6G239500, Prupe.8G174000

Targets with a motif in a conserved element (38):
Prupe.1G008400, Prupe.1G315900, Prupe.1G382800, Prupe.1G549600, Prupe.2G291900, Prupe.3G138500, Prupe.3G267100, Prupe.3G267600, Prupe.3G268400, Prupe.3G282500, Prupe.4G002500, Prupe.4G016800, Prupe.4G045100, Prupe.4G086400, Prupe.4G097600, Prupe.4G148200, Prupe.4G165300, Prupe.4G229700, Prupe.4G271500, Prupe.5G075400, Prupe.5G146500, Prupe.5G169800, Prupe.5G191800, Prupe.5G239100, Prupe.6G061300,
Prupe.6G086800, Prupe.6G349800, Prupe.7G030300, Prupe.7G076600, Prupe.7G157600, Prupe.7G257200, Prupe.7G270200, Prupe.8G050900, Prupe.8G107300, Prupe.8G134900, Prupe.8G163100, Prupe.8G224800, Prupe.8G237500
